MapMan bin: Cell division
Species: Arabidopsis thaliana
Database: MapMan bin assignment (MapMan store resource 532)
Identifier: 13
Child terms with annotated genes: Cell division > DNA replication (121); Cell division > cell cycle organisation (201); Cell division > meiotic recombination (79); Cell division > cytokinesis (104); Cell division > plastid division (29); Cell division > mitochondrion/peroxisome binary fission (19); Cell division > peroxisome de novo formation (5); Cell division > asymmetric cell division (14); Cell division > endoreduplication (2)

Cell division > DNA replication (121):
AT1G01150 AT1G07270 AT1G30680 AT1G34380 AT1G49250 AT2G01440 AT2G04395 AT2G25100 AT2G26840 AT2G39440 AT3G13226 AT3G18580 AT3G32920 AT3G43910 AT3G52050 AT3G52630 AT3G55490 AT4G02110 AT4G12670 AT4G18590 AT4G19130 AT4G20325 AT4G31210 AT4G33945 AT5G26680
AT5G50340 AT5G58340 AT5G63960 AtPOT1a AtPOT1b ATWHY2 CDC45 CDC6 CDT1A CDT1B CTC1 DPB2 EDA35 EMB1968 emb2411 EMB2775 EMB2813 ETG1 GYRA GYRB1 GYRB2 ICU2 LIG1 MCM10 MCM2
MCM3 MCM4 MCM5 MCM6 MCM8 MCM9 MDO1 MSH1 MTSSB NF-YB11 ORC1A ORC1B ORC2 ORC3 ORC4 ORC5 ORC6 OSB1 OSB3 OSB4 PCNA1 PCNA2 POLA2 POLA3 POLD2
POLD3 POLD4 POLGAMMA1 POLGAMMA2 PRL PSF1 PSF2 PTAC9 RAD52-1 RAD52-2 RECA1 RECA2 RECA3 RFC1 RFC2 RFC3 RPA1A RPA2 RPA32B RPA70B RPA70C RPA70D SLD5 STN1 TBP1
TERT TIL1 TIL2 TOP1ALPHA TOP1BETA TOPII TRFL1 TRFL10 TRFL2 TRFL3 TRFL4 TRFL5 TRFL6 TRFL7 TRFL8 TRFL9 TRP1 TSK TTN10 WHY1 WHY3

Cell division > cell cycle organisation (201):
ALY1, ALY2, ALY3, APC10, APC11, APC2, APC4, APC6, APC7, APC8, AT1G06590, AT1G07500, AT1G08035, AT1G08180, AT1G10690, AT1G11060, AT1G15940, AT1G51355, AT1G60783, AT1G61000, AT1G61030, AT1G67580, AT1G69400, AT1G77600, AT1G77620,
AT1G79950, AT1G80810, AT2G20110, AT2G20635, AT2G23370, AT2G28330, AT2G28870, AT2G30820, AT2G32710, AT2G37610, AT2G45250, AT3G05327, AT3G08880, AT3G10440, AT3G14190, AT3G16060, AT3G20898, AT3G27630, AT3G44960, AT3G48210, AT3G54630, AT3G57060, AT4G15890, AT4G16970, AT4G29000,
AT4G31880, AT4G34090, AT4G38280, AT4G39630, AT5G01570, AT5G02220, AT5G02420, AT5G02520, AT5G04320, AT5G05510, AT5G12360, AT5G25790, AT5G27945, AT5G40460, AT5G45190, AT5G47690, AT5G48630, AT5G48640, AT5G51340, AT5G63370, ATE2F2, ATSMC2, AUR3, BUB3.1, BUB3.2,
BUBR1, CAK1AT, CAK4, CCS52A2, CDC2, CDC20.1, CDC20.2, CDC20.3, CDC20.4, CDC20.5, CDC27a, CDKB1;1, CDKB1;2, CDKB2;1, CDKB2;2, CDKC2, CDKC;1, CDKD1;1, CDKD1;3, CDKE;1, CENP-C, CKS1, CKS2, CTF7, CYC1BAT,
CYC3B, CYCA1;1, CYCA1;2, CYCA2;1, CYCA2;3, CYCA2;4, CYCA3;1, CYCA3;2, CYCA3;3, CYCA3;4, CYCB1;1, CYCB1;3, CYCB1;4, CYCB2;1, CYCB2;2, CYCB2;3, CYCB3;1, CYCD1;1, CYCD2;1, CYCD3;1, CYCD3;2, CYCD3;3, CYCD4;1, CYCD4;2, CYCD5;1,
CYCD6;1, CYCD7;1, CYCH;1, CYCJ18, CYCP1;1, CYCP2;1, cycp3;1, CYCP3;2, CYCP4;1, CYCP4;2, CYCP4;3, CYCT1;1, CYCT1;2, CYCT1;3, CYCT1;4, DEL1, DEL2, DEL3, DPA, DPB, E2F1, E2F3, EMB2656, EMB2757, EMB2771,
EMB2773, EMB2795, ESP, FBL17, FZR2, FZR3, GIP1, GIP2, HBT, HEB1, HEB2, HTR12, ICK1, ICK3, ICK5, ICK6, JASON, KINESIN-13A, KRP2, KRP6, LGO, MAD1, MAD2, MIS12, MYB3R-4,
NAC044, NAC085, PC-MYB1, PPK1, PS1, RBR1, RCY1, SCC3, SDS, SIM, SMC2, SMC3, SOG1, SYN1, SYN2, SYN3, SYN4, TPX2, TTN7, TTN8, UBC19, UBC20, UVI4, UVI4-LIKE, WEE1,
WYR

Cell division > meiotic recombination (79):
- DFO (uncharacterized protein)
- RCK (DNA helicase ROCK-N-ROLLERS)
- MLH1 (MUTL-homologue 1)
- AT5G50930 (Histone superfamily protein)
- AT1G04650 (holliday junction resolvase)
- AT1G03180 (non-structural protein)
- RPA70D (Replication factor-A protein 1-like protein)
- GR1
- MMD1 (RING/FYVE/PHD zinc finger superfamily protein)
- AT2G01810 (RING/FYVE/PHD zinc finger superfamily protein)
- ATMND1 (Mnd1 family protein)
- MLH3 (MUTL protein homolog 3)
- MPS1 (multipolar spindle 1)
- AT3G48900 (single-stranded DNA endonuclease family protein)
- RAD51C (RAS associated with diabetes protein 51C)
- AT5G49390 (serine/threonine-protein phosphatase 4 regulatory subunit-like protein)
- ASY3 (asynaptic protein)
- AT2G30480 (uncharacterized protein)
- AT1G01880 (5'-3' exonuclease family protein)
- SPO11-2 (sporulation 11-2)
- AT1G78790 (centromere protein X)
- PPX1 (protein phosphatase X 1)
- RMI1 (recQ-mediated instability protein (DUF1767))
- AT1G48360 (zinc ion binding/nucleic acid binding/hydrolase)
- SWI1 (SWITCH1)
- ZYP1a (Myosin heavy chain-related protein)
- AT3G51280 (Tetratricopeptide repeat (TPR)-like superfamily protein)
- RAD50 (DNA repair-recombination protein (RAD50))
- PRD3 (putative recombination initiation defects 3)
- MSH4 (MUTS-like protein 4)
- AT4G18590 (Nucleic acid-binding, OB-fold-like protein)
- AT5G23610 (DYAD protein)
- FANCM (DEAD/DEAH box RNA helicase family protein)
- HEI10 (RING/U-box superfamily protein)
- BRCA2B (BRCA2-like B)
- RECQ4B (RECQ helicase L4B)
- AT3G27120 (P-loop containing nucleoside triphosphate hydrolases superfamily protein)
- RPA70C (Replication factor-A protein 1-like protein)
- EME1A (essential meiotic endonuclease 1A)
- AT1G64625 (Serine/threonine-protein kinase WNK (With No Lysine)-like protein)
- PHS1
- RECQ4A (DNA helicase (RECQl4A))
- AT3G06670 (binding protein)
- MUS81 (Restriction endonuclease, type II-like superfamily protein)
- AHP2
- AT2G33793 (DNA ligase-like protein)
- ATSPO11-1 (Spo11/DNA topoisomerase VI, subunit A protein)
- MRE11 (DNA repair and meiosis protein (Mre11))
- RPA1A (replication protein A 1A)
- AT5G44330 (Tetratricopeptide repeat (TPR)-like superfamily protein)
- RHL1 (root hair initiation protein root hairless 1 (RHL1))
- ZYP1b (Myosin heavy chain-related protein)
- ASY1 (DNA-binding HORMA family protein)
- PRD1 (putative recombination initiation defect 1)
- NBS1 (nijmegen breakage syndrome 1)
- AT1G08390 (recQ-mediated instability-like protein)
- SHOC1 (shortage in chiasmata 1)
- TOP3A (topoisomerase 3alpha)
- ASY2 (DNA-binding HORMA family protein)
- RPA32B (Replication protein A, subunit RPA32)
- AT1G60460 (uncharacterized protein)
- EME1B (essential meiotic endonuclease 1B)
- AT1G12790 (DNA ligase-like protein)
- AT4G19130 (Replication factor-A protein 1-like protein)
- AT4G24710 (pachytene checkpoint-like protein)
- MS5 (Tetratricopeptide repeat (TPR)-like superfamily protein)
- RPA70B (RPA70-kDa subunit B)
- AT3G52630 (Nucleic acid-binding, OB-fold-like protein)
- BRCA2(IV) (BREAST CANCER 2 like 2A)
- AtSPO22 (Tetratricopeptide repeat (TPR)-like superfamily protein)
- DMC1 (DNA repair (Rad51) family protein)
- MSH5 (MUTS-homologue 5)
- AT5G17070 (serine/threonine-protein phosphatase 4 regulatory subunit-like protein)
- AT4G14970 (fanconi anemia group D2 protein)
- BIN4 (double-stranded DNA binding protein)
- AT5G08110 (UBQ, helicase-c and DEAD-like helicase domain-containing protein)
- AT5G39770 (Restriction endonuclease, type II-like superfamily protein)
- XRCC3 (homolog of X-ray repair cross complementing 3 (XRCC3))
- RPA2 (replicon protein A2)

Cell division > cytokinesis (104):
- SEC1A (secretory 1A)
- FU (kinase family with ARM repeat domain-containing protein)
- SAR1
- BTI2 (VIRB2-interacting protein 2)
- MOR1 (ARM repeat superfamily protein)
- AT3G10915 (Reticulon family protein)
- SAB (HYPERSENSITIVE TO PI STARVATION 4)
- AT4G22860 (Cell cycle regulated microtubule associated protein)
- POK2 (phragmoplast orienting kinesin 2)
- VAMP721 (vesicle-associated membrane protein 721)
- AT4G14330 (P-loop containing nucleoside triphosphate hydrolases superfamily protein)
- TON1B (tonneau 1b (TON1b))
- AT3G10260 (Reticulon family protein)
- DL1C (DYNAMIN-like 1C)
- MPK3 (mitogen-activated protein kinase 3)
- MKK2 (MAP kinase kinase 2)
- RHD3 (Root hair defective 3 GTP-binding protein (RHD3))
- AT2G15280 (Reticulon family protein)
- BTI1 (VIRB2-interacting protein 1)
- AT3G44050 (P-loop containing nucleoside triphosphate hydrolases superfamily protein)
- RL2 (Root hair defective 3 GTP-binding protein (RHD3))
- TRM4 (LONGIFOLIA protein)
- AT5G08390 (Transducin/WD40 repeat-like superfamily protein)
- AT4G31080 (integral membrane metal-binding family protein (DUF2296))
- RCN1 (ARM repeat superfamily protein)
- FASS (tonneau 2 (TON2))
- DL1E (DYNAMIN-like 1E)
- MEK1 (MAP kinase/ ERK kinase 1)
- ERH3 (P-loop containing nucleoside triphosphate hydrolases superfamily protein)
- HIK (ATP binding microtubule motor family protein)
- AT1G56080 (interactor of constitutive active ROPs protein)
- AT3G61560 (Reticulon family protein)
- NPSN11 (Putative plant snare 11)
- AT5G23430 (Transducin/WD40 repeat-like superfamily protein)
- RTNLB13 (Reticulan like protein B13)
- ATK1 (kinesin 1)
- AT5G18700 (kinase family with ARM repeat domain-containing protein)
- VAMP724 (vesicle-associated membrane protein 724)
- AT4G11990 (Cell cycle regulated microtubule associated protein)
- PLE (Microtubule associated protein (MAP65/ASE1) family protein)
- AT4G15545 (PH-response transcription factor)
- EB1a (microtubule end binding protein EB1A)
- VAMP725 (vesicle-associated membrane protein 725)
- SYP73 (syntaxin of plants 73)
- DL1D (DYNAMIN-like 1D)
- MPK12 (mitogen-activated protein kinase 12)
- AUR1 (ataurora1)
- ATK2 (kinesin 2)
- AT2G24330 (integral membrane metal-binding family protein (DUF2296))
- KEU (Sec1/munc18-like (SM) proteins superfamily)
- AT3G54120 (Reticulon family protein)
- VAMP726 (vesicle-associated membrane protein 726)
- MPK4 (MAP kinase 4)
- AUR2 (ataurora2)
- MAP65-2 (microtubule-associated protein 65-2)
- PP2A-2 (protein phosphatase 2A-2)
- EB1B (end binding protein 1B)
- LNG1 (longifolia1)
- TON1A (tonneau family protein)
- PP2A (serine/threonine protein phosphatase 2A)
- PP2A-4 (protein phosphatase 2A-4)
- DL1 (dynamin-like protein)
- SEC1B (Sec1/munc18-like (SM) proteins superfamily)
- ATN (cyclin family)
- AIR9 (Outer arm dynein light chain 1 protein)
- PP2AA3 (protein phosphatase 2A subunit A3)
- CLASP (CLIP-associated protein)
- BTI3 (VIRB2-interacting protein 3)
- RTNLB3 (Reticulan like protein B3)
- ATK5 (kinesin 5)
- MPK11 (MAP kinase 11)
- POK1 (phragmoplast orienting kinesin 1)
- ATMPK13 (Protein kinase superfamily protein)
- LNG2 (longifolia2)
- AT1G16520 (interactor of constitutive active ROPs protein)
- DWA3 (Transducin/WD40 repeat-like superfamily protein)
- AT3G19460 (Reticulon family protein)
- EB1C (end binding protein 1C)
- AT1G72960 (Root hair defective 3 GTP-binding protein (RHD3))
- ATK3 (kinesin 3)
- AT5G49680 (SABRE-like protein)
- SYP72 (syntaxin of plants 72)
- PP2A-3 (protein phosphatase 2A-3)
- TES (ATP binding microtubule motor family protein)
- AT1G68230 (Reticulon family protein)
- DL1B (DYNAMIN-like 1B)
- MKK6 (MAP kinase kinase 6)
- PP2AA2 (protein phosphatase 2A subunit A2)
- PHIP1 (phragmoplastin interacting protein 1)
- AT4G01230 (Reticulon family protein)
- NP3 (NPK1-related protein kinase 3)
- AT1G11160 (Transducin/WD40 repeat-like superfamily protein)
- MPK5 (MAP kinase 5)
- AT3G18260 (Reticulon family protein)
- NP2 (NPK1-related protein kinase 2)
- MPK10 (MAP kinase 10)
- NP1 (NPK1-related protein kinase 1)
- SYP71 (syntaxin of plants 71)
- SYP111 (syntaxin of plants 111)
- VAMP723 (vesicle-associated membrane protein 723)
- PP2A-1 (protein phosphatase 2A-2)
- MPK6 (MAP kinase 6)
- TRM3 (LONGIFOLIA protein)
- AT2G46170 (Reticulon family protein)

Cell division > plastid division (29):
ARC3, ARC5, ARC6, AT1G28530, AT1G30475, AT1G73740, AT3G08840, AT5G63060, CRL, EMB1303, EMB269, FTSZ1-1, FTSZ2-1, FTSZ2-2, FZL, MCD1, MIND, MINE1, MURE, PARC6, PDV1, PDV2, Phox2, PSB29, PTAC4,
SCO2, TRANS11, YLMG1-1, YLMG1-2

Cell division > mitochondrion/peroxisome binary fission (19):
- MIRO2 (MIRO-related GTP-ase 2)
- PEX11B (peroxin 11B)
- MIRO3 (MIRO-related GTP-ase 3)
- MIRO1 (MIRO-related GTP-ase 1)
- DRP3A (dynamin-related protein 3A)
- DRP3B (dynamin related protein)
- AT3G02400 (SMAD/FHA domain-containing protein)
- PEX11E (peroxin 11E)
- FIS1B (Tetratricopeptide repeat (TPR)-like superfamily protein)
- AT5G06180 (fission ELM1-like protein (DUF1022))
- NOXY38 (tetratricopeptide repeat (TPR)-containing protein)
- PEX11A (peroxin 11A)
- AT4G14490 (SMAD/FHA domain-containing protein)
- PMD2 (Tropomyosin-like protein)
- BIGYIN (Tetratricopeptide repeat (TPR)-like superfamily protein)
- PEX11C (peroxin 11c)
- PEX11D (peroxin 11D)
- PMD1 (Tropomyosin-like protein)
- ELM1 (fission ELM1-like protein (DUF1022))

Cell division > peroxisome de novo formation (5):
PEX19-2 PEX19-1 SSE1 PEX3-1 PEX3

Cell division > asymmetric cell division (14):
AT2G21030, AT2G44830, AT4G31805, AT5G10890, ATBRXL2, BASL, BRX, BRX-LIKE3, BRXL1, BRXL4, BSL1, BSL2, BSL3, SPCH

Cell division > endoreduplication (2):
- RHL2 (Spo11/DNA topoisomerase VI, subunit A protein)
- TOP6B (topoisomerase 6 subunit B)
